Organism: Streptococcus pyogenes MGAS315. Proteins placed by automatic annotation (unreviewed entries).

Sub-pathway: N-formimidoyl-L-glutamate from L-histidine
Step 2 of 3: urocanate hydratase (EC 4.2.1.49). Genes: hutU (SpyM3_1773, A0A0H2UWS9)
  4-imidazolone-5-propanoate = trans-urocanate + H2O [RHEA:13101]

Not placed at a step:
Other members. Genes: SpyM3_1774 (A0A0H2UWQ9)

Pathway: L-histidine degradation into L-glutamate (amino-acid degradation) in Streptococcus pyogenes MGAS315.
